# A6JZ56
Organism: Rattus norvegicus (translated from human by orthology)
Evidence: text mining, prediction, high-throughput screens or automatic expansion of pathway diagrams; not curated as such by hand
Identifier: A6JZ56

Text-mined or predicted regulation:
- Egr1 regulates transcription of A6JZ56 [PAZAR, DoRothEA confidence D; PMID 20690147]
- Transcription factors without a cited paper, each regulates transcription of A6JZ56: A0A8I5ZMQ8, A6IHU9, Esr1, Fos, Foxa1, Zfp263 [PAZAR, DoRothEA confidence D]; Prdm14 [ReMap, DoRothEA confidence D]